Toll Like Receptor 4 (TLR4) Cascade

Organism: Rattus norvegicus
Source: Reactome R-RNO-166016; GO: toll-like receptor 4 signaling pathway (GO:0034142)

Inferred computationally, by protein orthology, from the curated human pathway; names of forms and residue numbers follow that pathway's proteins.

Parent pathway: Toll-like Receptor Cascades
Child pathways:
- MyD88:MAL(TIRAP) cascade initiated on plasma membrane
- Transfer of LPS from LBP carrier to CD14
- MyD88-independent TLR4 cascade

PMID: 15588429, 15845500, 15596121

Steps, following the curated links (steps without a link are placed after those that make their inputs):

(1) Transfer of LPS onto TLR4
2 TLR4:LY96 [plasma membrane] + LPS:CD14 [extracellular region] → TLR4:LY96:LPS:CD14 [plasma membrane]
Negative regulators: RP105:MD1 [plasma membrane] | SFTPA oligomer, SFTPD oligomer [extracellular region]
Where:
  TLR4:LY96 = complex of 2xN4GlycoAsn-LY96, 2xN4GlycoAsn-TLR4
  2xN4GlycoAsn-LY96: with N4-glycosyl-L-asparagine at 26, N4-glycosyl-L-asparagine at 114
  2xN4GlycoAsn-TLR4: with N4-glycosyl-L-asparagine at 526, N4-glycosyl-L-asparagine at 575
  LPS:CD14 = any of LPS:secreted CD14, LPS:GPI-anchored CD14
  LPS:secreted CD14 = complex of CD14(20-345), LPS
  LPS = lipopolysaccharide
  LPS:GPI-anchored CD14 = complex of GPIN-CD14(20-345), LPS
  GPIN-CD14(20-345): with N-asparaginyl-glycosylphosphatidylinositolethanolamine at 345
  TLR4:LY96:LPS:CD14 = complex of CD14(20-345), 2 TLR4:LY96, 2 LPS
  RP105:MD1 = complex of LY86, CD180
  SFTPA oligomer, SFTPD oligomer = any of SFTPA oligomer, SFTPD oligomer
PMID: 16303959, 17803912, 15276183, 11274165, 19252480, 9665271
Follows, from another pathway: GPI-bound CD14 binds LPS (in Transfer of LPS from LBP carrier to CD14); Secreted CD14 binds LPS (in Transfer of LPS from LBP carrier to CD14)
Next: step 2

(2) Endocytosis of TLR4:LY96:LPS:CD14
TLR4:LY96:LPS:CD14 [plasma membrane] → TLR4:LY96:LPS:CD14 [endosome membrane]
Activators (+): Dynamin-1/2/3 [plasma membrane] | PLCG2 [cytosol]
Where:
  Dynamin-1/2/3 = any of DNM1, Dnm3, Dnm2
PMID: 22078883, 18233961, 16467847, 22158869, 18297073
Next: step 3

(3) TLR4:LY96:LPS:CD14 recruits TRAM (TICAM2)
2 phospho-Ticam2 + TLR4:LY96:LPS:CD14 → TRAM:TLR4:LY96:LPS:CD14
Location: endosome membrane
Where:
  phospho-Ticam2: with N-myristoylglycine at 2, O-phospho-L-serine at 16
  TRAM:TLR4:LY96:LPS:CD14 = complex of 2 phospho-Ticam2, TLR4:LY96:LPS:CD14
PMID: 14556004, 12471095, 15596121

(4) Endocytosis of TRAM (TICAM2)
phospho-Ticam2 [plasma membrane] → phospho-Ticam2 [endosome membrane]
Negative regulators: PTPN4 [cytosol]
PMID: 16757566, 18297073, 25825441, 18222170

(5) Association of LBP with LPS
LPS + LBP → LBP:bacterial LPS
Location: extracellular region
Negative regulators: BPI
Where:
  LBP:bacterial LPS = complex of LPS, LBP
PMID: 2477488, 1698311, 19269309
Leads on, in another pathway, to: GPI-bound CD14 binds LPS (in Transfer of LPS from LBP carrier to CD14); Secreted CD14 binds LPS (in Transfer of LPS from LBP carrier to CD14)

Participating genes (sub-pathways included) (117): A0A0G2K130, A0A8I6AT35, Ager, Alpk1, App, Atf1, Atf2, B1WBX1, B2RYE1, Birc2, Bpi, Btrc, Casp8, Cd14, Cd180, Chuk, Creb1, Cul1, Dnm1, Dnm2, Dnm3, Dusp3, Dusp4, Dusp6, Dusp7, Ecsit, F7FLN8, Fadd, Fbxw11, Fos, Hmgb1-ps33, Hmgb1-ps34, Hmgb1l2, Ikbkb, Ikbke, Ikbkg, Irak1, Irak2, Irf3, Irf7, Jun, Lbp, Lrrc14, Ly86, Ly96, Map2k3, Map2k6, Map2k7, Map3k1, Map3k7, Map3k8, Mapk1, Mapk10, Mapk11, Mapk14, Mapk3, Mapk7, Mapk8, Mapk9, Mapkapk2, Mapkapk3, N4bp1, Nfkb1, Nfkbia, Nfkbib, Nkiras1, Nkiras2, Nlrc5, Nlrx1, Nod1, Nod2, Optn, Peli2, Plcg2, Ppp2ca, Ppp2cb, Ppp2r1a, Ppp2r1b, Ppp2r5d, Ptpn11, Ptpn4, Q5U2Z4, Rela, Ripk1, Ripk2, Ripk3, Rps27a, Rps6ka1, Rps6ka2, Rps6ka3, Rps6ka5, S100b, Sarm1, Skp1, Tab1, Tab2, Tab3, Tbk1, Ticam1, Ticam2, Tifa, Tirap, Tlr4, Tnip2, Traf2, Traf3, Traf6, Uba52, Ubb, Ubc, Ube2d1, Ube2d2, Ube2d3, Ube2n, Usp14, Usp18, Vrk3